Pyridoxal 5'-phosphate salvage in Flavobacterium arcticum

Class: Cofactor metabolism. Proteins placed by automatic annotation (unreviewed entries).

Sub-pathway: pyridoxal 5'-phosphate from pyridoxine 5'-phosphate
Step 1 of 1: pyridoxal 5'-phosphate synthase (EC 1.4.3.5). Genes: pdxH (DVK85_09425, A0A345HCY1)
  pyridoxine 5'-phosphate + O2 = pyridoxal 5'-phosphate + H2O2 [RHEA:15149]
  pyridoxamine 5'-phosphate + O2 + H2O = pyridoxal 5'-phosphate + H2O2 + NH4(+) [RHEA:15817]
